Organism: Mus musculus (translated from human by orthology)

Regulation collected from pathway and interaction resources:
- Binding partners, no direction known: Otx1 [HuRI, IntAct; PMID 27107012, 32296183]

Target: Vwc2l
Identifier: Q505H4
Protein name: von Willebrand factor C domain-containing protein 2-like